Prephenate biosynthesis in Legionella hackeliae

Class: Metabolic intermediate biosynthesis. Proteins placed by automatic annotation (unreviewed entries).

Sub-pathway: prephenate from chorismate
Step 1 of 1: chorismate mutase (EC 5.4.99.5); prephenate dehydratase (EC 4.2.1.51). Genes: pheA (LHA_0936, A0A0A8USE3)
  chorismate = prephenate [RHEA:13897]
  prephenate + H(+) = 3-phenylpyruvate + CO2 + H2O [RHEA:21648]
